Reactions with no subsystem in Clostridium gasigenes DSM 12272
Subsystem of EMBL GEMs Clostridium gasigenes DSM 12272, a genome-scale metabolic model of Clostridium gasigenes DSM 12272. It holds 19 reactions and 16 genes.

- NADP+ + Butanol → Butanal + H+ + NADPH in the cytosol. Alcohol dehydrogenase (butanol) NADP depnedent (EC 1.1.1, 1.1.1.-, 1.1.1.1), encoded by WP_089971897.1.
- LL-2,6-Diaminoheptanedioate + 2-Oxoglutarate → L-Glutamate + H+ + H2O + 2,3,4,5-Tetrahydrodipicolinate in the cytosol. LL-diaminopimelate aminotransferase (EC 2.6.1.83), encoded by WP_089968186.1.
- 0.000215957 10-Formyltetrahydrofolate + 0.497466 L-Alanine + 0.000215957 S-Adenosyl-L-methionine + 0.286451 L-Arginine + 0.233442 L-Asparagine + 0.233442 L-Aspartate + 52.4155 ATP + 0.00504062 Calcium + 0.00504062 Chloride + 0.000557809 CoA + 9.68419e-05 Co2+ + 0.129292 CTP + 0.000686609 Cu2+ + 0.0886878 L-Cysteine + 0.0253397 DATP + 0.0261638 DCTP + 0.0261638 DGTP + 0.0253397 DTTP + 0.000215957 FAD + 0.00650293 Fe2+ + 0.00756142 Fe3+ + 0.254849 L-Glutamine + 0.254849 L-Glutamate + 0.59329 Glycine + 0.208303 GTP + 47.0666 H2O + 0.0917461 L-Histidine + 0.281354 L-Isoleucine + 0.189029 Potassium + 0.436303 L-Leucine + 0.332324 L-Lysine + 0.148832 L-Methionine + 0.00840103 Magnesium + 0.000215957 5,10-Methylenetetrahydrofolate + 0.000669178 Mn2+ + 9.68419e-05 Menaquinol 8 + 0.00177318 NAD+ + 0.000432883 NADP+ + 0.179414 L-Phenylalanine + 0.214074 L-Proline + 0.000215957 Pyridoxal 5'-phosphate + 0.000215957 Riboflavin + 0.208977 L-Serine + 0.004201 Sulfate + 0.000215957 5,6,7,8-Tetrahydrofolate + 0.000215957 Thiamine diphosphate + 0.245675 L-Threonine + 0.0550478 L-Tryptophan + 0.133541 L-Tyrosine + 0.0968419 Undecaprenyl-diphospho-N-acetylmuramoyl-(N-acetylglucosamine)-L-ala-D-glu-meso-2,6-diaminopimeloyl-D-ala-D-ala + 0.139553 UTP + 0.409798 L-Valine + 0.000330231 Zinc → 52.2462 ADP + 52.2462 H+ + 52.242 Phosphate + 0.749462 Diphosphate in the cytosol. Biomass reaction, no gene assigned.
- (S)-3-Hydroxydodecanoyl-CoA ⇌ H2O + Trans Dodec 2 enoyl CoA in the cytosol. 3 hydroxyacyl CoA dehydratase  3 hydroxydodecanoyl CoA, encoded by J1C67_RS04165.
- Glutaredoxin (oxidized) + 2 Reduced glutathione → Glutaredoxin (reduced) + Oxidized glutathione in the cytosol. Glutaredoxin reductase (EC 1.8.4.2), encoded by J1C67_RS04990 or J1C67_RS04985.
- 2 Reduced glutathione + S-Sulfo-L-cysteine ⇌ L-Cysteine + Oxidized glutathione + H+ + Sulfite in the cytosol. SCYSSL, no gene assigned.
- L-Cysteine + H+ + NADPH → L-Alanine + Hydrogen sulfide + NADP+ in the cytosol. Cysteine lyase (nadph), encoded by WP_089972175.1.
- L-Cysteine + O-Succinyl-L-homoserine → H+ + Succinate + L Cystathionine in the cytosol. O succinylhomoserine lyase  L cysteine, no gene assigned.
- H2O + L Cystathionine → 2-Oxobutanoate + L-Cysteine + Ammonium in the cytosol. Cystathionine g lyase, encoded by WP_089969256.1.
- H2O + L Cystathionine → L-Homocysteine + Ammonium + Pyruvate in the cytosol. Cystathionine b lyase, encoded by WP_089969259.1.
- L-Homocysteine + L-Serine → H2O + L Cystathionine in the cytosol. Cystathionine b synthase, no gene assigned.
- CoA + Pyruvate + Ferredoxin (oxidized form 4:2) ⇌ Acetyl-CoA + CO2 + H+ + Ferredoxin (reduced form 4:2) in the cytosol. Pyruvate synthase, encoded by WP_089971791.1.
- H+ + NADH + 2 NADP+ + Ferredoxin (reduced form 4:2) → NAD+ + 2 NADPH + Ferredoxin (oxidized form 4:2) in the cytosol. Ferredoxin : nadp reductase, encoded by WP_089971895.1.
- 2 S-Adenosyl-L-methionine + Coproporphyrinogen III + 2 NADPH + 2 Ferredoxin (oxidized form 4:2) → 2 CO2 + 2 5'-Deoxyadenosine + 2 H+ + 2 L-Methionine + 2 NADP+ + Protoporphyrinogen IX + 2 Ferredoxin (reduced form 4:2) in the cytosol. Oxygen Independent coproporphyrinogen-III oxidase, encoded by WP_089970687.1.
- Oxidized glutathione + 2 H2O ⇌ 2 Reduced glutathione + Hydrogen peroxide in the extracellular space. Glutathione peroxidase, encoded by WP_089966933.1.
- Acetoacetyl-CoA + H+ + NADH ⇌ NAD+ + S 3 Hydroxybutyryl CoA in the cytosol. 3 hydroxyacyl CoA dehydrogenase  acetoacetyl CoA, encoded by WP_089969415.1.
- S 3 Hydroxybutyryl CoA ⇌ Crotonoyl-CoA + H2O in the cytosol. 3 hydroxyacyl CoA dehydratase  3 hydroxybutanoyl CoA, encoded by J1C67_RS04165.
- (S)-2-Acetolactate + H+ + NADPH → (R)-2,3-Dihydroxy-3-methylbutanoate + NADP+ in the cytosol. Acetohydroxy acid isomeroreductase (EC 1.1.1.86), encoded by WP_089969247.1.
- H+ + NADH + O2 → Hydrogen peroxide + NAD+ in the cytosol. NADH oxidase (EC 1.6.3.3), encoded by WP_089971072.1 and WP_089971075.1.